Organism: Amycolatopsis coloradensis. Proteins placed by automatic annotation (unreviewed entries).

Other members. Genes: BS329_02040 (A0A1R0L247)

Pathway: protein lipoylation via exogenous pathway (protein modification) in Amycolatopsis coloradensis.
